Fatty acids biosynthesis in Lentzea guizhouensis DHS C013

Genome GCF_001701025.1 (Actinomycetota); 15 of 15 orthologous groups present.

- AccA, Acetyl-CoA carboxylase alpha subunit (COG0825; EC 6.4.1.2): BBK82_RS30600 (WP_237047668.1, 555 aa)
- AccB, Biotin carboxyl carrier protein (COG0511): BBK82_RS30605 (WP_065918087.1, 145 aa)
- AccC, Biotin carboxylase (COG0439; EC 6.3.4.14): BBK82_RS35790 (WP_065918913.1, 416 aa)
- AccD, Acetyl-CoA carboxylase beta subunit (COG0777; EC 6.4.1.2): BBK82_RS30600 (WP_237047668.1, 555 aa)
- FabD, Malonyl CoA-acyl carrier protein transacylase (COG0331; EC 2.3.1.39): BBK82_RS30820 (WP_237048447.1, 442 aa), BBK82_RS43685 (WP_065920156.1, 304 aa)
- FabH, 3-oxoacyl-[acyl-carrier-protein] synthase III (COG0332; EC 2.3.1.41;EC 2.3.1.180): BBK82_RS02505 (WP_237048011.1, 333 aa), BBK82_RS02595 (WP_065913541.1, 346 aa), BBK82_RS02780 (WP_065913571.1, 325 aa), BBK82_RS28405 (WP_065917729.1, 313 aa), BBK82_RS35040 (WP_065918798.1, 318 aa), BBK82_RS46980 (WP_065920681.1, 333 aa)
- FabG, 3-oxoacyl-[acyl-carrier-protein] reductase (COG1028; EC 1.1.1.100): BBK82_RS00450 (WP_237047977.1, 315 aa), BBK82_RS00665 (WP_065913227.1, 266 aa), BBK82_RS00670 (WP_065913228.1, 250 aa), BBK82_RS00710 (WP_065913235.1, 252 aa), BBK82_RS00810 (WP_065913252.1, 243 aa), BBK82_RS02525 (WP_065913528.1, 259 aa), BBK82_RS02545 (WP_065913532.1, 252 aa), BBK82_RS02655 (WP_154697007.1, 226 aa), BBK82_RS05665 (WP_065914050.1, 233 aa), BBK82_RS06915 (WP_065914264.1, 257 aa), BBK82_RS09355 (WP_065914641.1, 295 aa), BBK82_RS09760 (WP_065914710.1, 255 aa), BBK82_RS10160 (WP_065914774.1, 226 aa), BBK82_RS10330 (WP_065914803.1, 246 aa), BBK82_RS12110 (WP_065915102.1, 250 aa), BBK82_RS12690 (WP_065915198.1, 241 aa), BBK82_RS13485 (WP_065915333.1, 273 aa), BBK82_RS14250 (WP_065915455.1, 244 aa), BBK82_RS14295 (WP_179953772.1, 239 aa), BBK82_RS14905 (WP_065915558.1, 244 aa), BBK82_RS15020 (WP_237048201.1, 306 aa), BBK82_RS15225 (WP_065915610.1, 411 aa), BBK82_RS17310 (WP_065915934.1, 240 aa), BBK82_RS24985 (WP_065917181.1, 231 aa), BBK82_RS26255 (WP_065917398.1, 229 aa), BBK82_RS26850 (WP_065917496.1, 269 aa), BBK82_RS27025 (WP_065917524.1, 255 aa), BBK82_RS27815 (WP_065917641.1, 254 aa), BBK82_RS29710 (WP_065917942.1, 245 aa), BBK82_RS30630 (WP_065918092.1, 249 aa), BBK82_RS30825 (WP_065918122.1, 621 aa), BBK82_RS31135 (WP_065918181.1, 274 aa), BBK82_RS32265 (WP_065918363.1, 239 aa), BBK82_RS32475 (WP_065921517.1, 255 aa), BBK82_RS32920 (WP_065918465.1, 274 aa), BBK82_RS33490 (WP_065918558.1, 292 aa), BBK82_RS33545 (WP_065918566.1, 252 aa), BBK82_RS33725 (WP_065918596.1, 252 aa), BBK82_RS33915 (WP_065918625.1, 263 aa), BBK82_RS34035 (WP_065918645.1, 249 aa), BBK82_RS34215 (WP_065918674.1, 253 aa), BBK82_RS34335 (WP_218920422.1, 252 aa), BBK82_RS34360 (WP_065918696.1, 228 aa), BBK82_RS36270 (WP_065918989.1, 195 aa), BBK82_RS36520 (WP_065919028.1, 250 aa), BBK82_RS36805 (WP_065919069.1, 289 aa), BBK82_RS36845 (WP_065919077.1, 232 aa), BBK82_RS37170 (WP_065919127.1, 250 aa), BBK82_RS37540 (WP_065919181.1, 267 aa), BBK82_RS37735 (WP_065921676.1, 249 aa), BBK82_RS37865 (WP_083268956.1, 259 aa), BBK82_RS38215 (WP_065919292.1, 198 aa), BBK82_RS38470 (WP_065919333.1, 255 aa), BBK82_RS38700 (WP_065921700.1, 248 aa), BBK82_RS38710 (WP_065919370.1, 281 aa), BBK82_RS38825 (WP_065919391.1, 286 aa), BBK82_RS38830 (WP_065919392.1, 253 aa), BBK82_RS38865 (WP_065919399.1, 247 aa), BBK82_RS39175 (WP_065921709.1, 674 aa), BBK82_RS40490 (WP_065919651.1, 241 aa), BBK82_RS40870 (WP_065919711.1, 314 aa), BBK82_RS40955 (WP_065919725.1, 245 aa), BBK82_RS42370 (WP_065919950.1, 299 aa), BBK82_RS43050 (WP_065920060.1, 235 aa), BBK82_RS43725 (WP_065920162.1, 248 aa), BBK82_RS44250 (WP_065920245.1, 254 aa), BBK82_RS44345 (WP_065920261.1, 242 aa), BBK82_RS45045 (WP_065920376.1, 233 aa), BBK82_RS45540 (WP_065920461.1, 234 aa), BBK82_RS46510 (WP_065920610.1, 461 aa), BBK82_RS46655 (WP_065920629.1, 254 aa), BBK82_RS47945 (WP_257785396.1, 64 aa), BBK82_RS54645 (WP_065918266.1, 3704 aa), BBK82_RS54665 (WP_237047683.1, 743 aa), BBK82_RS55400 (WP_065920321.1, 4632 aa), BBK82_RS55530 (WP_065920691.1, 1456 aa), BBK82_RS55535 (WP_250637375.1, 2864 aa), BBK82_RS55545 (WP_065920695.1, 1211 aa), BBK82_RS55555 (WP_065920696.1, 1394 aa), BBK82_RS55635 (WP_154697630.1, 153 aa)
- FabA, 3-hydroxymyristoyl/3-hydroxydecanoyl-[acyl carrier protein] dehydratase (COG0764; EC 4.2.1.59): BBK82_RS30620 (WP_065918090.1, 119 aa), BBK82_RS30625 (WP_065918091.1, 162 aa), BBK82_RS43715 (WP_065920160.1, 159 aa)
- FabI, Enoyl-[acyl-carrier-protein] reductase (COG0623; EC 1.3.1.9): BBK82_RS30590 (WP_218920374.1, 227 aa), BBK82_RS45535 (WP_065920460.1, 255 aa), BBK82_RS55625 (WP_250637380.1, 50 aa)
- FabB, 3-oxoacyl-[acyl-carrier-protein] synthase (COG0304; EC 2.3.1.41): BBK82_RS02450 (WP_065913514.1, 404 aa), BBK82_RS02455 (WP_065913515.1, 422 aa), BBK82_RS02790 (WP_065913572.1, 411 aa), BBK82_RS07355 (WP_065914332.1, 418 aa), BBK82_RS30355 (WP_065918051.1, 418 aa), BBK82_RS30555 (WP_065918080.1, 376 aa), BBK82_RS30560 (WP_065918081.1, 297 aa), BBK82_RS30575 (WP_065918083.1, 378 aa), BBK82_RS30580 (WP_065918084.1, 190 aa), BBK82_RS30595 (WP_065918086.1, 349 aa), BBK82_RS34225 (WP_065918676.1, 386 aa), BBK82_RS54585 (WP_237047661.1, 259 aa), BBK82_RS55320 (WP_237048491.1, 195 aa), BBK82_RS55325 (WP_237048492.1, 181 aa)
- PaaJ, Acetyl-CoA acetyltransferase (COG0183; EC 2.3.1.9): BBK82_RS00715 (WP_065913236.1, 398 aa), BBK82_RS01100 (WP_065913303.1, 405 aa), BBK82_RS10075 (WP_065914762.1, 406 aa), BBK82_RS13410 (WP_065915321.1, 394 aa), BBK82_RS15230 (WP_065915611.1, 401 aa), BBK82_RS20915 (WP_065916513.1, 396 aa), BBK82_RS23600 (WP_065916946.1, 400 aa), BBK82_RS34145 (WP_065918662.1, 402 aa), BBK82_RS37410 (WP_065919160.1, 391 aa), BBK82_RS38780 (WP_065919383.1, 350 aa), BBK82_RS38785 (WP_065919384.1, 381 aa), BBK82_RS38810 (WP_065919389.1, 375 aa), BBK82_RS38855 (WP_065919397.1, 377 aa), BBK82_RS38975 (WP_065919420.1, 379 aa), BBK82_RS41805 (WP_065919857.1, 403 aa)
- FadB, 3-hydroxyacyl-CoA dehydrogenase (COG1250; EC 1.1.1.35): BBK82_RS01105 (WP_065913304.1, 702 aa), BBK82_RS10960 (WP_071812573.1, 271 aa), BBK82_RS20890 (WP_065916508.1, 591 aa), BBK82_RS23595 (WP_065921299.1, 660 aa), BBK82_RS26980 (WP_065917518.1, 287 aa), BBK82_RS28455 (WP_065917737.1, 281 aa), BBK82_RS35570 (WP_065918876.1, 295 aa), BBK82_RS41855 (WP_065919865.1, 273 aa), BBK82_RS47015 (WP_065920685.1, 418 aa), BBK82_RS53535 (WP_065920686.1, 157 aa)
- CaiD, Enoyl-CoA hydratase/carnithine racemase (COG1024; EC 4.2.1.17;EC 4.2.1.149): BBK82_RS01105 (WP_065913304.1, 702 aa), BBK82_RS04120 (WP_065913807.1, 258 aa), BBK82_RS09550 (WP_065920937.1, 265 aa), BBK82_RS17220 (WP_065915921.1, 246 aa), BBK82_RS20755 (WP_065916484.1, 252 aa), BBK82_RS21130 (WP_065916548.1, 259 aa), BBK82_RS23595 (WP_065921299.1, 660 aa), BBK82_RS26055 (WP_065917361.1, 252 aa), BBK82_RS27830 (WP_065917643.1, 271 aa), BBK82_RS28445 (WP_065917736.1, 247 aa), BBK82_RS37775 (WP_065919221.1, 271 aa), BBK82_RS38745 (WP_065919377.1, 262 aa), BBK82_RS38835 (WP_065919393.1, 255 aa), BBK82_RS38880 (WP_065919402.1, 276 aa), BBK82_RS46395 (WP_065920594.1, 255 aa)
- CaiA, Acyl-CoA dehydrogenase (COG1960; EC 1.3.99.-): BBK82_RS00720 (WP_065913237.1, 381 aa), BBK82_RS00930 (WP_065913274.1, 381 aa), BBK82_RS00935 (WP_065913275.1, 389 aa), BBK82_RS02615 (WP_083267748.1, 359 aa), BBK82_RS05905 (WP_065914093.1, 560 aa), BBK82_RS06420 (WP_065914180.1, 366 aa), BBK82_RS07195 (WP_065914309.1, 368 aa), BBK82_RS09410 (WP_065914652.1, 398 aa), BBK82_RS11250 (WP_065914956.1, 379 aa), BBK82_RS15205 (WP_065915607.1, 404 aa), BBK82_RS15345 (WP_065915627.1, 611 aa), BBK82_RS19050 (WP_065916209.1, 387 aa), BBK82_RS19875 (WP_065916337.1, 383 aa), BBK82_RS19880 (WP_065916338.1, 511 aa), BBK82_RS20525 (WP_065916450.1, 624 aa), BBK82_RS23610 (WP_065916948.1, 378 aa), BBK82_RS23805 (WP_065916981.1, 386 aa), BBK82_RS25800 (WP_237048426.1, 366 aa), BBK82_RS25815 (WP_065917321.1, 379 aa), BBK82_RS26295 (WP_065917405.1, 398 aa), BBK82_RS28460 (WP_065917738.1, 396 aa), BBK82_RS30720 (WP_065918105.1, 372 aa), BBK82_RS31405 (WP_218920387.1, 368 aa), BBK82_RS31485 (WP_065918234.1, 326 aa), BBK82_RS34160 (WP_065918665.1, 370 aa), BBK82_RS35010 (WP_065918793.1, 395 aa), BBK82_RS35560 (WP_065918874.1, 388 aa), BBK82_RS37010 (WP_065919102.1, 408 aa), BBK82_RS37180 (WP_065919129.1, 381 aa), BBK82_RS38650 (WP_065921698.1, 382 aa), BBK82_RS38725 (WP_065919373.1, 386 aa), BBK82_RS38730 (WP_065919374.1, 298 aa), BBK82_RS38870 (WP_065919400.1, 361 aa), BBK82_RS38885 (WP_065919403.1, 363 aa), BBK82_RS38890 (WP_065919404.1, 279 aa), BBK82_RS38895 (WP_065919405.1, 341 aa), BBK82_RS38925 (WP_065919410.1, 388 aa), BBK82_RS38990 (WP_065919422.1, 380 aa), BBK82_RS38995 (WP_065919423.1, 359 aa), BBK82_RS39000 (WP_065919424.1, 631 aa), BBK82_RS41100 (WP_065919751.1, 388 aa), BBK82_RS42020 (WP_154697825.1, 333 aa), BBK82_RS42410 (WP_237047884.1, 382 aa), BBK82_RS44665 (WP_218920536.1, 385 aa), BBK82_RS46665 (WP_065920630.1, 369 aa), BBK82_RS54680 (WP_154697624.1, 242 aa)
- AcpP, Acyl carrier protein (COG0236): BBK82_RS00130 (WP_065913139.1, 1257 aa), BBK82_RS02785 (WP_053737712.1, 78 aa), BBK82_RS26245 (WP_218920336.1, 1017 aa), BBK82_RS26290 (WP_065917404.1, 79 aa), BBK82_RS30545 (WP_237047667.1, 98 aa), BBK82_RS30615 (WP_065918089.1, 85 aa), BBK82_RS30695 (WP_065918102.1, 85 aa), BBK82_RS30820 (WP_237048447.1, 442 aa), BBK82_RS31720 (WP_065918274.1, 86 aa), BBK82_RS32560 (WP_218920394.1, 3610 aa), BBK82_RS35025 (WP_065918795.1, 85 aa), BBK82_RS35175 (WP_083268351.1, 4524 aa), BBK82_RS35565 (WP_065918875.1, 86 aa), BBK82_RS35580 (WP_083268363.1, 770 aa), BBK82_RS35690 (WP_065918894.1, 1338 aa), BBK82_RS41585 (WP_218920501.1, 1067 aa), BBK82_RS43720 (WP_065920161.1, 101 aa), BBK82_RS44735 (WP_083268626.1, 1586 aa), BBK82_RS47140 (WP_071812836.1, 1539 aa), BBK82_RS54665 (WP_237047683.1, 743 aa), BBK82_RS55400 (WP_065920321.1, 4632 aa), BBK82_RS55530 (WP_065920691.1, 1456 aa), BBK82_RS55535 (WP_250637375.1, 2864 aa), BBK82_RS56125 (WP_065920687.1, 2880 aa)
